L-proline degradation into L-glutamate in Luteimonas chenhongjianii

Class: Amino-acid degradation. Proteins placed by automatic annotation (unreviewed entries).

Sub-pathway: L-glutamate from L-proline
Step 2 of 2: L-glutamate gamma-semialdehyde dehydrogenase (EC 1.2.1.88); proline dehydrogenase (EC 1.5.5.2). Genes: CNR27_03465 (A0A290XBU6)
  L-glutamate 5-semialdehyde + NAD(+) + H2O = L-glutamate + NADH + 2 H(+) [RHEA:30235]
  L-proline + a quinone = (S)-1-pyrroline-5-carboxylate + a quinol + H(+) [RHEA:23784]
